Tricarboxylic acid cycle in Flavobacterium petrolei

Class: Carbohydrate metabolism. Proteins placed by automatic annotation (unreviewed entries).

Sub-pathway: (S)-malate from fumarate
Step 1 of 1: fumarate hydratase (EC 4.2.1.2). Genes: fumC (DR871_006770, A0A482TUJ6)
  (S)-malate = fumarate + H2O [RHEA:12460]

Sub-pathway: oxaloacetate from (S)-malate (quinone route)
Step 1 of 1: malate dehydrogenase (quinone) (EC 1.1.5.4). Genes: mqo (DR871_010010, A0A482TVI3)
  (S)-malate + a quinone = a quinol + oxaloacetate [RHEA:46012]

Sub-pathway: isocitrate from oxaloacetate
Step 1 of 2: citrate synthase (unknown stereospecificity) (EC 2.3.3.16); citrate (Si)-synthase (EC 2.3.3.1). Genes: DR871_015170 (A0A482TI92)
  oxaloacetate + acetyl-CoA + H2O = citrate + CoA + H(+) [RHEA:16845]
Step 2 of 2: aconitate hydratase (EC 4.2.1.3). Genes: DR871_000855 (A0A482TYK5)
  citrate = D-threo-isocitrate [RHEA:10336]

Sub-pathway: succinate from succinyl-CoA (ligase route)
Step 1 of 1: succinate--CoA ligase (ADP-forming) (EC 6.2.1.5); succinate--CoA ligase (GDP-forming) (EC 6.2.1.4). Genes: sucD (DR871_008200, A0A482TLU9), sucC (DR871_015880, A0A482TVV7)
  succinate + ATP + CoA = succinyl-CoA + ADP + phosphate [RHEA:17661]
  GTP + succinate + CoA = succinyl-CoA + GDP + phosphate [RHEA:22120]
